Redox Metabolism in Amycolatopsis xylanica CPCC 202699
Subsystem of EMBL GEMs Amycolatopsis xylanica CPCC 202699, a genome-scale metabolic model of Amycolatopsis xylanica CPCC 202699. It holds 7 reactions and 10 genes.
The model file names no subsystems; reactions are grouped by the subsystem or pathway that their identifiers have in BiGG, VMH, KEGG or MetaCyc, so a group may be only a fragment of its pathway.

reaction | equation | compartment | EC | gene rule | PMID
BMNMSHS | Mycothiol (reduced) + Bimane => 2 H+ + Bimane conjugated mycothiol (mtb) | cytosol | - | - | -
Cys-1D-myo-inositol 2-deoxy-D-glucopyranoside synthase | ATP + L-Cysteine + 1D-myo-inositol 2-deoxy-D-glucopyranoside => AMP + 2 H+ + Diphosphate + Cys-1D-myo-inositol 2-deoxy-D-glucopyranoside | cytosol | - | WP_091286751.1 | -
CYTBD2 | 2 H+ [cytosol] + Menaquinol 8 [cytosol] + 0.5 O2 [cytosol] => H2O [cytosol] + Menaquinone 8 [cytosol] + 2 H+ [extracellular space] | several | - | WP_091288999.1 and WP_091289000.1 and WP_091294156.1 and WP_091294157.1 | -
MYCTR | NADP+ + 2 Mycothiol (reduced) <=> H+ + NADPH + Mycothiol (oxidized - dimer) | cytosol | - | WP_091300038.1 | -
MYCTR2 | Oxidized glutathione + 2 Mycothiol (reduced) <=> 2 Reduced glutathione + Mycothiol (oxidized - dimer) | cytosol | - | WP_091300038.1 | -
Peroxidase (multiple substrates) | Hydrogen peroxide + Methanol => Formaldehyde + 2 H2O | cytosol | 1.11.1.7 | WP_091291334.1 | -
Aldehyde dehydrogenase  formaldehyde  NAD | Formaldehyde + H2O + NAD+ => Formate + 2 H+ + NADH | cytosol | 1.2.1.46 | WP_091287184.1 or WP_091287988.1 or WP_091293774.1 | -

Genes: WP_091287184.1, WP_091287988.1, WP_091293774.1, WP_091286751.1, WP_091288999.1, WP_091289000.1, WP_091294156.1, WP_091294157.1, WP_091300038.1, WP_091291334.1